MapMan bin: Solute transport > carrier-mediated transport > CDF superfamily > CDF family > metal cation transporter
Species: Oryza sativa Kitaake
Database: MapMan bin assignment (PLAZA 5.0)
Identifier: 24.2.9.2.4
Parent bin: Solute transport > carrier-mediated transport > CDF superfamily > CDF family

Genes assigned to this bin (1):
- OsKitaake04g067700
